LPS lipid A biosynthesis in Galbibacter marinus

Class: Bacterial outer membrane biogenesis. Proteins placed by automatic annotation (unreviewed entries).

Member: UDP-3-O-(3-hydroxymyristoyl)glucosamine N-acyltransferase (EC 2.3.1.191). Genes: lpxD (I215_03740, K2PTU6)
  a UDP-3-O-[(3R)-3-hydroxyacyl]-alpha-D-glucosamine + a (3R)-hydroxyacyl-[ACP] = a UDP-2-N,3-O-bis[(3R)-3-hydroxyacyl]-alpha-D-glucosamine + holo-[ACP] + H(+) [RHEA:53836]
